One subsystem of EMBL GEMs Geodermatophilus saharensis DSM 45423, a genome-scale metabolic model of Geodermatophilus saharensis DSM 45423: 6 reactions and 11 genes.
The model file names no subsystems; reactions are grouped by the subsystem or pathway that their identifiers have in BiGG, VMH, KEGG or MetaCyc, so a group may be only a fragment of its pathway.

1. Alanine racemase, EC 5.1.1.1
   L-Alanine ⇌ D-Alanine  (cytosol)
   Genes: WP_089402137.1

2. L-asparaginase, EC 3.5.1.38
   L-Asparagine + H2O → L-Aspartate + Ammonium  (cytosol)
   Genes: WP_089404990.1

3. Asparagine synthase (glutamine-hydrolysing), EC 6.3.5.4
   L-Aspartate + ATP + L-Glutamine + H2O → AMP + L-Asparagine + L-Glutamate + H+ + Diphosphate  (cytosol)
   Genes: WP_089402983.1 or WP_089405499.1 or WP_089406090.1

4. Aspartate transaminase, EC 2.6.1.1
   2-Oxoglutarate + L-Aspartate ⇌ L-Glutamate + Oxaloacetate  (cytosol)
   Genes: WP_089402082.1 or WP_089402091.1 or WP_089404597.1 or WP_089406059.1

5. E L-alanine-alpha-keto acid aminotransferase, EC 2.6.1.12
   L-Alanine + Oxaloacetate ⇌ L-Aspartate + Pyruvate  (cytosol)
   Genes: WP_089404881.1

6. L-aspartate oxidase, EC 1.4.3.2
   L-Aspartate + H2O + O2 → Hydrogen peroxide + Ammonium + Oxaloacetate  (cytosol)
   Genes: WP_089405215.1

Genes: WP_089402137.1, WP_089404990.1, WP_089402983.1, WP_089405499.1, WP_089406090.1, WP_089405215.1, WP_089402082.1, WP_089402091.1, WP_089404597.1, WP_089406059.1, WP_089404881.1

Subsystem: Alanine and Aspartate Metabolism